One subsystem of EMBL GEMs Roseobacter denitrificans OCh 114, a genome-scale metabolic model of Roseobacter denitrificans OCh 114: 40 reactions and 34 genes.
The model file names no subsystems; reactions are grouped by the subsystem or pathway that their identifiers have in BiGG, VMH, KEGG or MetaCyc, so a group may be only a fragment of its pathway.

1. Acetylornithine deacetylase, EC 3.5.1.16
   N2-Acetyl-L-ornithine + H2O → Acetate + Ornithine  (cytosol)
   Genes: WP_011569778.1 or WP_011570193.1

2. Ornithine carbamoyltransferase, EC 2.1.3.3
   Carbamoyl phosphate + Ornithine ⇌ L-Citrulline + H+ + Phosphate  (cytosol)
   Genes: WP_011567921.1

3. Argininosuccinate synthase, EC 6.3.4.5
   L-Aspartate + ATP + L-Citrulline → AMP + N(omega)-(L-Arginino)succinate + H+ + Diphosphate  (cytosol)
   Genes: WP_011566755.1

4. Argininosuccinate lyase, EC 4.3.2.1
   N(omega)-(L-Arginino)succinate ⇌ L-Arginine + Fumarate  (cytosol)
   Genes: WP_011567838.1

5. L Arginine pyruvate transaminase, EC 2.6.1.84
   L-Arginine + Pyruvate ⇌ L-Alanine + 2-Oxoarginine  (cytosol)
   Genes: WP_011569307.1

6. Oxoarginine decarboxylase, EC 4.1.1.75
   H+ + 2-Oxoarginine → CO2 + 4-Guanidinobutanal  (cytosol)
   Genes: WP_011568168.1

7. 4 Guanidinobutanoate, EC 1.2.1.54
   H2O + NAD+ + 4-Guanidinobutanal → 2 H+ + NADH + 4 Guanidinobutanoate  (cytosol)

8. 4-Guanidinobutanoate amidinohydrolase, EC 3.5.3.7
   H2O + 4 Guanidinobutanoate → 4-Aminobutanoate + Urea  (cytosol)
   Genes: WP_011569254.1

9. 4-aminobutyrate transaminase, EC 2.6.1.19
   4-Aminobutanoate + 2-Oxoglutarate → L-Glutamate + Succinic semialdehyde  (cytosol)
   Genes: WP_011567134.1

10. N-acetylglutamate synthase, EC 2.3.1.1
   Acetyl-CoA + L-Glutamate → N-Acetyl-L-glutamate + CoA + H+  (cytosol)
   Genes: WP_011566725.1

11. Acetylglutamate kinase, EC 2.7.2.8
   N-Acetyl-L-glutamate + ATP → N-Acetyl-L-glutamyl 5-phosphate + ADP  (cytosol)
   Genes: WP_044033373.1

12. N-acetyl-g-glutamyl-phosphate reductase, EC 1.2.1.38
   N-Acetyl-L-glutamate 5-semialdehyde + NADP+ + Phosphate ⇌ N-Acetyl-L-glutamyl 5-phosphate + H+ + NADPH  (cytosol)

13. Acetylornithine transaminase, EC 2.6.1.11
   N2-Acetyl-L-ornithine + 2-Oxoglutarate ⇌ N-Acetyl-L-glutamate 5-semialdehyde + L-Glutamate  (cytosol)
   Genes: WP_011567920.1

14. N-acetylornithine deacetylase
   N-Acetyl-L-glutamate 5-semialdehyde + H2O → Acetate + L-Glutamate 5-semialdehyde  (cytosol)
   Genes: WP_011569778.1 or WP_011570193.1

15. L-glutamate 5-semialdehyde dehydratase (spontaneous)
   L-Glutamate 5-semialdehyde → 1-Pyrroline-5-carboxylate + H+ + H2O  (cytosol)
   Genes: none (spontaneous)

16. 1-pyrroline-5-carboxylate dehydrogenase, EC 1.5.1.12
   1-Pyrroline-5-carboxylate + 2 H2O + NAD+ → L-Glutamate + H+ + NADH  (cytosol)
   Genes: WP_011568685.1

17. Glutamate 5-kinase, EC 2.7.2.11
   ATP + L-Glutamate → ADP + L-Glutamate 5-phosphate  (cytosol)
   Genes: WP_011568823.1

18. Glutamate-5-semialdehyde dehydrogenase, EC 1.2.1.41
   L-Glutamate 5-phosphate + H+ + NADPH → L-Glutamate 5-semialdehyde + NADP+ + Phosphate  (cytosol)
   Genes: WP_011568822.1

19. 2-keto-4-methylthiobutyrate transamination, EC 2.6.1.5, 2.6.1.57
   L-Glutamate + 2-keto-4-methylthiobutyrate → 2-Oxoglutarate + L-Methionine  (cytosol)
   Genes: WP_011568433.1

20. Ornithine transaminase, EC 2.6.1.13
   2-Oxoglutarate + Ornithine → L-Glutamate + L-Glutamate 5-semialdehyde  (cytosol)
   Genes: WP_011567920.1

21. Putrescine Transaminase, EC 2.6.1.82
   2-Oxoglutarate + Putrescine → 4-Aminobutanal + L-Glutamate  (cytosol)

22. Aminobutyraldehyde dehydrogenase, EC 1.2.1.3
   4-Aminobutanal + H2O + NAD+ → 4-Aminobutanoate + 2 H+ + NADH  (cytosol)
   Genes: WP_011566980.1

23. Succinylornithine transaminase, EC 2.6.1.81
   2-Oxoglutarate + N2-Succinyl-L-ornithine → L-Glutamate + N2-Succinyl-L-glutamate 5-semialdehyde  (cytosol)
   Genes: WP_011567920.1

24. Succinylglutamic semialdehyde dehydrogenase, EC 1.2.1.71
   H2O + NAD+ + N2-Succinyl-L-glutamate 5-semialdehyde → 2 H+ + NADH + N2-Succinyl-L-glutamate  (cytosol)

25. Succinylglutamate desuccinylase, EC 3.5.1.96
   H2O + N2-Succinyl-L-glutamate → L-Glutamate + Succinate  (cytosol)

26. Pyrroline-5-carboxylate reductase, EC 1.5.1.2
   1-Pyrroline-5-carboxylate + 2 H+ + NADPH → NADP+ + L-Proline  (cytosol)
   Genes: WP_011568990.1 or WP_011569594.1

27. Proline dehydrogenase, EC 1.5.99.8
   FAD + L-Proline → 1-Pyrroline-5-carboxylate + FADH2 + H+  (cytosol)
   Genes: WP_011568685.1

28. Pyrroline-5-carboxylate reductase(nadh), EC 1.5.99.8
   1-Pyrroline-5-carboxylate + 2 H+ + NADH → NAD+ + L-Proline  (cytosol)
   Genes: WP_011569594.1

29. Succinate-semialdehyde dehydrogenase (NAD), EC 1.2.1.24
   H2O + NAD+ + Succinic semialdehyde → 2 H+ + NADH + Succinate  (cytosol)
   Genes: WP_011566991.1 or WP_011567217.1 or WP_011568384.1

30. Succinate-semialdehyde dehydrogenase (NADP), EC 1.2.1.79
   H2O + NADP+ + Succinic semialdehyde → 2 H+ + NADPH + Succinate  (cytosol)
   Genes: WP_011566955.1 or WP_011567217.1 or WP_011568384.1

31. Arginine succinyltransferase, EC 2.3.1.109
   L-Arginine + Succinyl-CoA → CoA + H+ + N2-Succinyl-L-arginine  (cytosol)

32. Succinylarginine dihydrolase, EC 3.5.3.23
   2 H+ + 2 H2O + N2-Succinyl-L-arginine → CO2 + 2 Ammonium + N2-Succinyl-L-ornithine  (cytosol)
   Genes: WP_011567920.1

33. Ornithine cyclodeaminase, EC 4.3.1.12
   Ornithine → Ammonium + L-Proline  (cytosol)
   Genes: WP_011567674.1 or WP_011569029.1

34. Agmatinase, EC 3.5.3.11
   Agmatine + H2O → Putrescine + Urea  (cytosol)
   Genes: WP_011568870.1 or WP_011569255.1

35. Aminopeptidase (pro-gly)
   H2O + L-Prolinylglycine → Glycine + L-Proline  (cytosol)
   Genes: WP_011566660.1 or WP_011569442.1 or WP_044033481.1

36. Carbamoyl-phosphate synthase (glutamine-hydrolysing), EC 6.3.5.5
   2 ATP + L-Glutamine + H2O + Bicarbonate → 2 ADP + Carbamoyl phosphate + L-Glutamate + 2 H+ + Phosphate  (cytosol)
   Genes: WP_011568188.1 or WP_011569587.1 or (WP_011568188.1 and WP_011569587.1)

37. 5-methylthioribose kinase, EC 2.7.1.100
   5-Methylthio-D-ribose + ATP → ADP + H+ + 5-Methylthio-5-deoxy-D-ribose 1-phosphate  (cytosol)
   Genes: WP_011568570.1

38. 5-methylthioribose-1-phosphate isomerase, EC 5.3.1.23
   5-Methylthio-5-deoxy-D-ribose 1-phosphate ⇌ 5-Methylthio-5-deoxy-D-ribulose 1-phosphate  (cytosol)
   Genes: WP_011568570.1 or WP_011568571.1

39. 5-Methylthio-5-deoxy-D-ribulose 1-phosphate dehydratase, EC 4.2.1.109
   5-Methylthio-5-deoxy-D-ribulose 1-phosphate → H2O + 2,3-diketo-5-methylthio-1-phosphopentane  (cytosol)

40. 2,3-diketo-5-methylthio-1-phosphopentane degradation reaction
   H2O + O2 + 2,3-diketo-5-methylthio-1-phosphopentane → Formate + 2 H+ + Phosphate + 2-keto-4-methylthiobutyrate  (cytosol)

Subsystem: Arginine and proline metabolism